Organism: Allium sativum
Source: MapMan bin assignment (PLAZA 5.0)

Genes assigned to this bin (5):
Asa0G01278 Asa0G04370 Asa5G01311 Asa5G05931 Asa7G06720

MapMan bin: RNA processing > RNA modification > tRNA methylation > tRNA guanosine-methyltransferase (TRM5)
Identifier: 16.5.7.10
Parent bin: RNA processing > RNA modification > tRNA methylation
